A KEGG organism pathway
Organism: Bacillus spizizenii T30 (Prokaryotes > Bacteria > Bacilli > Bacillus)
The steps and any description are KEGG's general ones. This genome's genes are matched to them by orthology.

## Reactions
* Succinate + Quinone => Fumarate + Hydroquinone. Quinone + Succinate <=> Hydroquinone + Fumarate (R02164, EC 1.3.5.1). Catalysed by succinate dehydrogenase flavoprotein subunit: sdhA (BIS30_03635); succinate dehydrogenase iron-sulfur subunit: sdhB (BIS30_03630); succinate dehydrogenase cytochrome b subunit: BIS30_03640.

## Other genes on the map
* BIS30_05580: NADH dehydrogenase [K03885; EC 1.6.5.9]
* BIS30_16880: pyridine nucleotide-disulfide oxidoreductase [K03885; EC 1.6.5.9]
* BIS30_00925: menaquinol-cytochrome C reductase [K03886; EC 7.1.1.8]
* BIS30_00920: cytochrome b6 [K03887; EC 7.1.1.8]
* BIS30_00915: cytochrome Cbb3 [K03888; EC 7.1.1.8]
* BIS30_16765: protoheme IX farnesyltransferase [K02257; EC 2.5.1.141]
* BIS30_18265: protoheme IX farnesyltransferase [K02257; EC 2.5.1.141]
* BIS30_18285: cytochrome B6 [K02277; EC 7.1.1.9]
* BIS30_18280: cytochrome B oxidoreductase [K02276; EC 7.1.1.9]
* BIS30_18275: quinol oxidase subunit 1 [K02274; EC 7.1.1.9]
* BIS30_18270: cytochrome B [K02275; EC 7.1.1.9]
* BIS30_18260: heme A synthase [K02259; EC 1.17.99.9]
* BIS30_08805: quinol oxidase subunit 4 [K02829; EC 7.1.1.5]
* BIS30_08810: cytochrome o ubiquinol oxidase subunit III [K02828; EC 7.1.1.5]
* BIS30_08815: quinol oxidase subunit 1 [K02827; EC 7.1.1.5]
* BIS30_08820: quinol oxidase subunit 2 [K02826; EC 7.1.1.5]
* BIS30_04745: cytochrome D ubiquinol oxidase subunit I [K00425; EC 7.1.1.7]
* BIS30_09155: cytochrome D ubiquinol oxidase subunit I [K00425; EC 7.1.1.7]
* BIS30_04750: membrane protein [K00426; EC 7.1.1.7]
* BIS30_09150: cytochrome d ubiquinol oxidase subunit 2 [K00426; EC 7.1.1.7]
* BIS30_08130: ATP F0F1 synthase subunit alpha [K02111; EC 7.1.2.2, 7.2.2.1]
* BIS30_08120: ATP F0F1 synthase subunit beta [K02112; EC 7.1.2.2, 7.2.2.1]
* BIS30_08125: ATP synthase F0F1 subunit gamma [K02115]
* BIS30_08135: ATP synthase F0F1 subunit delta [K02113]
* BIS30_08115: ATP synthase F0F1 subunit epsilon [K02114]
* BIS30_08155: ATP synthase subunit A [K02108]
* BIS30_08140: ATP synthase F0F1 subunit B [K02109]
* BIS30_08150: ATP synthase F0F1 subunit C [K02110]
* BIS30_10150: inorganic pyrophosphatase [K15986; EC 3.6.1.1]
* BIS30_07110: pyrophosphatase [K06019; EC 3.6.1.1]
* BIS30_05660: NADH dehydrogenase [K03885; EC 1.6.5.9]

## Compounds on the reference map, across all species
H2O; ATP; NAD+; NADH; Oxygen; ADP; Orthophosphate; Diphosphate; Succinate; H+; Fumarate; Triphosphate

Name of this pathway: Oxidative phosphorylation - Bacillus spizizenii T30
KEGG pathway bit00190
Class: Metabolism > Energy metabolism

## Modules complete in this genome
* Cytochrome bc1 complex respiratory unit (M00151)
* Cytochrome c oxidase, prokaryotes (M00155)
* Cytochrome aa3-600 menaquinol oxidase (M00416)
* F-type ATPase, prokaryotes and chloroplasts (M00157)
